Reactions with no subsystem in Clostridium saccharogumia DSM 17460
Subsystem of AGORA2 Clostridium saccharogumia DSM 17460, a genome-scale metabolic model of Clostridium saccharogumia DSM 17460, version 2.01. It holds 8 reactions and 15 genes.

1. ATP synthase (four protons for one ATP) (ATPS4), EC 3.6.3.14
   ADP [cytosol] + 4 H+ [extracellular space] + phosphate [cytosol] => ATP [cytosol] + H2O [cytosol] + 3 H+ [cytosol]
   Genes: g.240337.CDS.2087 and unknown gene and g.240337.CDS.2538 and unknown gene and g.240337.CDS.2544 and unknown genes and g.240337.CDS.1941 and g.240337.CDS.2656
   MetaNetX MNXR81785

2. cytochrome oxidase bd (ubiquinol-8: 2 protons) (CYTBD), EC 1.10.3.14
   2 H+ [cytosol] + 0.5 O2 [cytosol] + Ubiquinol-8 [cytosol] => H2O [cytosol] + 2 H+ [extracellular space] + Ubiquinone-8 [cytosol]
   Genes: (g.240337.CDS.1216 or g.240337.CDS.2387 or g.240337.CDS.1551 or g.240337.CDS.2485 or g.240337.CDS.2489) and unknown genes and (g.240337.CDS.1387 or g.240337.CDS.366) and unknown genes
   MetaNetX MNXR55178

3. Fe2 NAD oxidoreductase (FE2DH)
   2 Fe2+ + H+ + NAD+ <=> 2 Fe3+ + NADH  (cytosol)
   Genes: g.240337.CDS.730
   MetaNetX MNXR7459

4. biomass021
   0.0079397 10-Formyltetrahydrofolate + 0.0079397 2-Demethylmenaquinone 8 + 0.0079397 5-Methyltetrahydrofolate + 0.0079397 acyl carrier protein + 0.0018061 Peptidoglycan polymer (n subunits) + 0.0079397 Adenosylcobalamin + 0.0018061 Anteisoheptadecanoyllipoteichoic acid (n=24), linked, unsubstituted + 0.0018061 Anteisoheptadecanoyllipoteichoic acid (n=24), linked, N-acetyl-D-glucosamine + 0.0018061 Anteisoheptadecanoyllipoteichoic acid (n=24), linked, D-alanine substituted + 0.0018061 Anteisoheptadecanoyllipoteichoic acid (n=24), linked, glucose substituted + 0.26756 L-alanine + 0.0079397 S-Adenosyl-L-methionine + 0.1934 L-arginine + 0.14833 L-asparagine + 0.14833 L-aspartate + 41.2914 ATP + 0.0079397 calcium(2+) + 0.0079397 Chloride + 0.0085871 cardiolipin (tetraoctadecanoyl, n-C18:0) + 0.0085871 cardiolipin (14-methyl-hexadecanoyl, anteiso-C17) + 0.0085871 cardiolipin (15-methyl-hexadecanoyl, iso-C17) + 0.0079397 CoA + 0.0079397 Co2+ + 0.026124 CTP + 0.0079397 Cu2+ + 0.056954 L-cysteine + 0.01877 dATP + 0.0081086 dCTP + 0.0081086 dGTP + DNA replication + 0.01877 dTTP + 0.0079397 FAD + 0.0079397 Fe2+ + 0.0079397 Fe3+ + 0.26101 L-glutamine + 0.26101 L-glutamate + 0.40933 Glycine + 0.0018061 glycerol teichoic acid (n=45), linked, unsubstituted + 0.0018061 glycerol teichoic acid (n=45), linked, D-ala substituted + 0.0018061 glycerol teichoic acid (n=45), linked, glucose substituted + 0.0079397 Reduced glutathione + 0.042403 GTP + 41.257 H+ + 0.081948 L-histidine + 0.0018061 Isoheptadecanoyllipoteichoic acid (n=24), linked, unsubstituted + 0.0018061 Isoheptadecanoyllipoteichoic acid (n=24), linked, N-acetyl-D-glucosamine + 0.0018061 Isoheptadecanoyllipoteichoic acid (n=24), linked, D-alanine substituted + 0.0018061 Isoheptadecanoyllipoteichoic acid (n=24), linked, glucose substituted + 0.27043 L-isoleucine + 0.0079397 potassium + 0.34746 L-leucine + 0.3237 L-lysine + 0.1135 L-methionine + 0.0079397 magnesium + 0.0079397 Mn2+ + 0.0079397 Menaquinone 8 + 0.0079397 NAD+ + 0.0079397 NADP+ + 0.0085871 phosphatidylethanolamine (dioctadecanoyl, n-C18:0) + 0.0085871 Phosphatidylethanolamine (14-methyl-hexadecanoyl, anteiso-C17) + 0.0085871 Phosphatidylethanolamine (15-methyl-hexadecanoyl, iso-C17) + 0.0085871 Phosphatidylglycerol (dioctadecanoyl, n-C18:0) + 0.0085871 Phosphatidylglycerol (14-methyl-hexadecanoyl, anteiso-C17) + 0.0085871 Phosphatidylglycerol (15-methyl-hexadecanoyl, iso-C17) + 0.17619 L-phenylalanine + 0.0079397 Protoheme + 0.16103 L-proline + Protein biosynthesis + 0.0079397 Putrescine + 0.0079397 Pyridoxal 5-phosphate + 0.0079397 Ubiquinone-8 + 0.0079397 Riboflavin + RNA transcription + 0.21675 L-serine + 0.0079397 Siroheme + 0.0079397 sulfate + 0.0079397 Spermidine + 0.0018061 Stearoyllipoteichoic acid (n=24), linked, unsubstituted + 0.0018061 Stearoyllipoteichoic acid (n=24), linked, N-acetyl-D-glucosamine + 0.0018061 Stearoyllipoteichoic acid (n=24), linked, D-alanine substituted + 0.0018061 Stearoyllipoteichoic acid (n=24), linked, glucose substituted + 0.0018061 minor teichoic acid (acetylgalactosamine glucose phosphate, n=30) + 0.0079397 5,6,7,8-Tetrahydrofolate + 0.0079397 Thiamine diphosphate + 0.18684 L-threonine + 0.054496 L-tryptophan + 0.11104 L-tyrosine + 0.0018061 Undecaprenyl diphosphate + 0.001806 UDP-D-glucuronate + 0.028225 UTP + 0.30772 L-valine + 0.0079397 Zinc => 0.0072242 Peptidoglycan polymer (n-1 subunits) + 41.257 ADP + 0.0079397 apoprotein + Produced biomass + 0.0079397 Cobinamide + 0.0079397 5,6-Dimethylbenzimidazole + 45.354 H2O + 41.2491 phosphate + 0.1849 Diphosphate  (cytosol)

5. flavin reductase (NAD) (FLVRx), EC 1.5.1.36, 1.5.1.41
   H+ + NADH + Riboflavin => NAD+ + Reduced riboflavin  (cytosol)
   Genes: g.240337.CDS.133
   MetaNetX MNXR82867

6. NADH dehydrogenase (menaquinone-8 & 0 protons) (NADH10), EC 1.6.5.3
   H+ + Menaquinone 8 + NADH => Menaquinol 8 + NAD+  (cytosol)
   Genes: g.240337.CDS.549
   MetaNetX MNXR83428

7. NADH dehydrogenase (ubiquinone-8 ) (NADH5), EC 1.6.5.3
   H+ + NADH + Ubiquinone-8 => NAD+ + Ubiquinol-8  (cytosol)
   Genes: g.240337.CDS.549
   MetaNetX MNXR83430

8. NADH dehydrogenase (demethylmenaquinone-8 & 0 protons) (NADH9), EC 1.6.5.3
   2-Demethylmenaquinone 8 + H+ + NADH => 2-Demethylmenaquinol 8 + NAD+  (cytosol)
   Genes: g.240337.CDS.549
   MetaNetX MNXR26765